Membrane bioenergetics in Salimicrobium jeotgali MJ3
Subsystem of EMBL GEMs Salimicrobium jeotgali MJ3, a genome-scale metabolic model of Salimicrobium jeotgali MJ3. It holds 3 reactions and 7 genes.
The model file names no subsystems; reactions are grouped by the subsystem or pathway that their identifiers have in BiGG, VMH, KEGG or MetaCyc, so a group may be only a fragment of its pathway.

reaction | equation | compartment | EC | gene rule | PMID
FMN reductase  NADPH dependent | FMN + H+ + Nicotinamide adenine dinucleotide phosphate - reduced -> Nicotinamide adenine dinucleotide phosphate + Flavin mononucleotide reduced | cytosol | - | WP_008589572.1 | -
Menauinol oxidase  72 protons | 4 H+ [cytosol] + 0.5 O2 [cytosol] + Menaquinol 7 [cytosol] -> H2O [cytosol] + 4 H+ [extracellular space] + Menaquinone 7 [cytosol] | several | - | WP_008590031.1 and WP_008590033.1 and WP_008590035.1 and WP_008590038.1 | -
NADH dehydrogenase  Menaquinone 7  no proton | H+ + Nicotinamide adenine dinucleotide - reduced + Menaquinone 7 -> Nicotinamide adenine dinucleotide + Menaquinol 7 | cytosol | - | WP_008587331.1 or WP_008588345.1 | -